Prkaca (part 2 of 2)
Organism: Mus musculus (translated from human by orthology)
Modification: phosphorylation
Protein name: cAMP-dependent protein kinase catalytic subunit alpha

Substrates and sites (the sources may list a subunit or partner of the modifying enzyme):
- Map3k5: Ser973 [PhosphoSite]; Ser993 [PhosphoSite]
- Map4k1: Ser171 [PhosphoSite]
- Mapkapk5: Ser115 [PhosphoSite, Reactome]
- Mapt: Ser188 [HPRD, KEA, REACH; PMID 11104762, 12387894, 12435421, 9546672, 9832145, 9614189, 26840030]; Ser487 [HPRD, KEA, PhosphoSite; PMID 11181841, 12387894, 9771888]; Ser490 [HPRD, KEA, PhosphoSite; PMID 12387894, 7566346, 9771888, 9832145]; Ser491 [HPRD, KEA, PhosphoSite; PMID 12387894, 19413330, 7566346, 9565682, 9771888]; Ser494 [PhosphoSite]; Thr497 [HPRD, KEA, PhosphoSite; PMID 11181841, 12226093, 12387894, 12435421, 19413330, 19562805, 9199504, 9546672, 9565682, 9771888, 9832145]; Thr504 [HPRD, KEA; PMID 11181841, 11311121, 12387894, 2387894, 9353289, 9546672, 9832145]; Ser506 [HPRD, KEA, PhosphoSite, REACH, SIGNOR; PMID 11104762, 12387894, 12435421, 9546672, 9832145, 9614189, 26840030]; Thr523 [HPRD, KEA, PhosphoSite, SIGNOR; PMID 12387894, 17287340, 19651622, 20068231, 7566346, 9199504, 9353289, 9565682, 9735171, 9771888, 9832145, 21215781]; Ser527 [HPRD, KEA, PhosphoSite; PMID 12387894, 19413330, 7566346, 9565682, 9771888, 9832145]; Ser554 [HPRD, KEA, PhosphoSite, SIGNOR; PMID 10090741, 12387894, 7706316, 8999860, 9735171, 9771888, 9832145, 12435421]; Ser585 [PhosphoSite]; Ser597 [PhosphoSite]; Ser616 [PhosphoSite]; Ser648 [HPRD, KEA, PhosphoSite, SIGNOR; PMID 10737616, 12387894, 12435421, 7706316, 9771888, 9832145]; Ser696 [PhosphoSite]; Ser701 [HPRD, KEA, PhosphoSite, REACH, SIGNOR; PMID 12435421, 26840030]; Ser708 [PhosphoSite]
- Marcks: Ser152 [PhosphoSite]; Ser156 [PhosphoSite]; Ser160 [PhosphoSite]; Ser163 [PhosphoSite]
- Mark2: Ser409 [PhosphoSite, SIGNOR; PMID 25512381]
- Mark3: Thr507 [PhosphoSite, phosphoELM]
- Mbp: Ser8 [KEA; PMID 2413024]; Thr38 [KEA; PMID 2413024]; Ser55 [HPRD, KEA, SIGNOR; PMID 2413024]; Ser58 [KEA; PMID 2413024]; Ser119 [KEA; PMID 2413024]; Ser122 [KEA; PMID 2413024]; Ser134 [KEA; PMID 2413024]; Ser141 [HPRD, KEA, PhosphoSite, SIGNOR; PMID 2413024]; Ser144 [HPRD, KEA, PhosphoSite, SIGNOR; PMID 2413024]; Ser145 [KEA; PMID 2413024]; Ser146 [HPRD, KEA, PhosphoSite, SIGNOR; PMID 2413024]; Ser148 [KEA; PMID 2413024]; Ser151 [HPRD, KEA; PMID 2413024]; Ser153 [HPRD, KEA; PMID 2413024]; Ser160 [KEA; PMID 2413024]; Thr167 [HPRD, KEA, PhosphoSite, SIGNOR; PMID 2413024]; Thr170 [HPRD, KEA, PhosphoSite, SIGNOR; PMID 2413024]; Ser177 [KEA; PMID 2413024]; Ser188 [HPRD, KEA, SIGNOR; PMID 2413024]; Ser190 [HPRD, KEA, SIGNOR; PMID 2413024]; Ser241 [SIGNOR; PMID 2413024]
- Mc4r: Thr312 [HPRD, KEA, PhosphoSite, SIGNOR, phosphoELM; PMID 12639913]; Ser329 [HPRD, KEA, PhosphoSite, SIGNOR, phosphoELM; PMID 12639913]; Ser330 [HPRD, KEA, PhosphoSite, phosphoELM; PMID 12639913]
- Mcoln1: Ser557 [PhosphoSite, SIGNOR; PMID 17988215]; Ser559 [PhosphoSite, SIGNOR; PMID 17988215]
- Mef2c: Thr20 [PhosphoSite]
- Mef2d: Ser121 [PhosphoSite]; Ser190 [PhosphoSite]
- Mfn2: Ser442 [PhosphoSite]
- Mip: Ser229 [HPRD, KEA, PhosphoSite, SIGNOR, phosphoELM; PMID 2176601]; Ser231 [HPRD, KEA, PhosphoSite, phosphoELM; PMID 2176601]; Ser235 [PhosphoSite]
- Mlph: Ser498 [PhosphoSite]
- Mlxipl: Ser196 [KEA, PhosphoSite, Reactome; PMID 11698644]
- Morc2a: Thr582 [PhosphoSite, SIGNOR, Sparser; PMID 32401166]
- Mos: Ser25 [PhosphoSite]; Ser71 [PhosphoSite]; Ser232 [PhosphoSite]
- Msn: Thr558 [HPRD, PhosphoSite, phosphoELM]
- Mtor: Thr2446 [KEA; PMID 14970221]
- Mybpc3: Ser47 [PhosphoSite]; Thr65 [PhosphoSite]; Ser105 [PhosphoSite]; Ser273 [KEA, PhosphoSite, SIGNOR, phosphoELM; PMID 11749379, 20151718]; Ser282 [KEA, PhosphoSite, SIGNOR, phosphoELM; PMID 11749379, 20151718]; Thr290 [PhosphoSite]; Ser302 [KEA, PhosphoSite, SIGNOR; PMID 11749379, 20151718]; Ser307 [PhosphoSite, SIGNOR, phosphoELM; PMID 20151718]
- Mylk: Ser13 [phosphoELM]; Ser815 [KEA; PMID 7711037]; Ser1795 [HPRD, PhosphoSite]
- Myom2: Ser76 [PhosphoSite, SIGNOR; PMID 9529381]
- Naca: Ser99 [PhosphoSite]
- Naxe: Ser43 [PhosphoSite]
- Ncf1: Ser304 [PhosphoSite, phosphoELM]; Ser321 [PhosphoSite, phosphoELM]; Ser329 [PhosphoSite, phosphoELM]
- Ncoa3: Ser847 [HPRD, PhosphoSite, SIGNOR, phosphoELM; PMID 15383283, 22505454]
- Ncor1: Ser70 [PhosphoSite]
- Nde1: Thr131 [PhosphoSite, SIGNOR; PMID 21677187]; Ser307 [HPRD, PhosphoSite, phosphoELM]
- Ndrg1: Ser330 [HPRD, KEA, PhosphoSite, phosphoELM; PMID 16964243, 17220478, 18669648, 18767875, 19413330, 19651622, 19664994, 20068231, 20166139]; Thr366 [HPRD, KEA, PhosphoSite, phosphoELM; PMID 17220478, 18491316, 18669648, 19651622, 20068231, 20166139]
- Ndufs4: Ser173 [PhosphoSite]
- Nedd4l: Ser371 [HPRD, PhosphoSite, phosphoELM]; Thr396 [PhosphoSite, phosphoELM]; Ser477 [HPRD, PhosphoSite, SIGNOR, phosphoELM; PMID 15328345]
- Nefl: Ser56 [PhosphoSite]
- Nefm: Ser23 [PhosphoSite]
- Nf2: Ser10 [KEA, PhosphoSite, SIGNOR; PMID 18071304]; Ser518 [HPRD, KEA, NCI-PID, PhosphoSite, SIGNOR, phosphoELM; PMID 15378014, 17998937, 18071304]
- Nfatc1: Ser247 [NCI-PID, PhosphoSite, SIGNOR; PMID 12351631, 9072970]; Ser271 [NCI-PID, PhosphoSite, SIGNOR; PMID 12351631, 9072970]; Ser296 [SIGNOR; PMID 12351631]
- Nfatc4: Ser272 [KEA, PhosphoNetworks; PMID 11749379]; Ser289 [KEA, PhosphoNetworks; PMID 11749379]
- Nfe2: Ser170 [PhosphoSite]
- Nfkb1: Ser326 [PhosphoSite]; Ser335 [PhosphoSite, RLIMS-P, SIGNOR; PMID 15642694, 17959673]; Ser340 [HPRD, KEA, PhosphoSite, phosphoELM; PMID 12947093, 15642694]; Ser940 [SIGNOR; PMID 19531803]
- Nherf1: Ser77 [PhosphoSite]
- Nkd2: Ser223 [PhosphoSite]
- Nlgn1: Ser839 [PhosphoSite]
- Nlrp3: Ser291 [PhosphoSite]
- Nolc1: Ser625 [HPRD, KEA, PhosphoSite, SIGNOR; PMID 12167624, 17322306, 18212344, 18669648, 19651622, 19664995, 20068231]; Ser626 [HPRD, KEA, PhosphoSite, SIGNOR, phosphoELM; PMID 12167624, 18212344, 18669648, 19651622, 20068231, 17322306, 19664995]
- Nos1: Ser847 [HPRD, KEA; PMID 10400690, 10874031, 12630910, 1375933]
- Nos3: Thr494 [PhosphoSite, phosphoELM]; Ser614 [PhosphoSite, SIGNOR, phosphoELM; PMID 24379783]; Ser616 [PhosphoSite, SIGNOR; PMID 24379783]; Ser632 [HPRD, NCI-PID, PhosphoSite, SIGNOR, phosphoELM; PMID 10376602, 10376603, 10908731, 11978735, 12171920, 16839566, 24379783]; Ser1176 [HPRD, PhosphoSite, SIGNOR, phosphoELM; PMID 11729179]
- Npm1: Ser48 [PhosphoSite]; Ser88 [PhosphoSite]; Thr95 [PhosphoSite]; Ser125 [PhosphoSite]
- Npr1: Ser525 [HPRD, KEA, PhosphoSite, phosphoELM; PMID 9528788]
- Nr1h3: Ser195 [PhosphoSite]; Ser196 [PhosphoSite]; Thr290 [PhosphoSite]; Ser291 [PhosphoSite]
- Nsfl1c: Ser176 [PhosphoSite]
- Opn4: Ser182 [PhosphoSite]; Thr186 [PhosphoSite]; Ser287 [PhosphoSite]
- Orai1: Ser34 [PhosphoSite]
- P04213: Ser78 [PhosphoSite]
- Pacsin2: Ser313 [SIGNOR; PMID 31801866]
- Pah: Ser16 [PhosphoSite, phosphoELM]
- Park7: Thr154 [PhosphoSite]
- Parp1: Ser781 [PhosphoSite, SIGNOR; PMID 25069723]
- Pdc: Ser71 [PhosphoSite]
- Pde11a: Ser117 [PhosphoSite]; Ser162 [PhosphoSite]
- Pde3a: Ser310 [HPRD, PhosphoSite, SIGNOR, phosphoELM; PMID 16153182]; Ser425 [HPRD, PhosphoSite, phosphoELM]; Ser435 [PhosphoSite]
- Pde3b: Ser274 [PhosphoSite]; Ser296 [HPRD, KEA, PhosphoSite, phosphoELM; PMID 10454575, 8163498, 8626720]; Ser421 [SIGNOR; PMID 8163498]
- Pde4a: Ser140 [PhosphoSite, phosphoELM]
- Pde4b: Ser118 [HPRD, KEA, PhosphoSite, phosphoELM; PMID 12441002]
- Pde4c: Ser121 [PhosphoSite, phosphoELM]
- Pde4d: Ser13 [KEA, PhosphoSite; PMID 8663227]; Ser129 [HPRD, KEA, PhosphoSite, phosphoELM; PMID 18212344, 20068231, 8663227]; Ser190 [HPRD; PMID 18212344, 20068231, 8663227]
- Pde5a: Ser92 [HPRD, PhosphoSite, phosphoELM]
- Pde8a: Ser355 [PhosphoSite]
- Pdlim4: Ser119 [PhosphoSite]
- Pdzk1: Ser505 [PhosphoSite]
- Pfkfb2: Ser469 [HPRD, KEA, PhosphoSite, SIGNOR, phosphoELM; PMID 12853467, 17924679, 18669648, 18767875, 19413330, 19651622, 20068231, 1322130]
- Pfkfb3: Ser461 [HPRD, PhosphoSite, phosphoELM]
- Pfkl: Thr773 [PhosphoSite, phosphoELM]
- Pfn1: Ser57 [PhosphoSite]; Ser72 [PhosphoSite]; Thr90 [PhosphoSite]; Ser92 [PhosphoSite]; Thr93 [PhosphoSite]; Ser138 [PhosphoSite]
- Phf2: Ser893 [PhosphoSite]; Ser1057 [PhosphoSite]
- Phka1: Ser1019 [HPRD, KEA, PhosphoSite, SIGNOR, phosphoELM; PMID 10487978, 10937878, 2108025]
- Phlpp2: Ser1116 [PhosphoSite]; Ser1207 [PhosphoSite]
- Phox2a: Ser153 [PhosphoSite, SIGNOR; PMID 19564421]
- Pik3cg: Thr1024 [PhosphoSite]
- Pik3r1: Ser83 [KEA, PhosphoSite; PMID 17016431]
- Pin1: Ser16 [PhosphoSite, SIGNOR, phosphoELM; PMID 11723108]; Ser73 [PhosphoSite]
- Pip5k1b: Ser214 [KEA, PhosphoSite; PMID 11087761]
- Pja2: Thr391 [PhosphoSite, SIGNOR; PMID 21423175]
- Pkd1: Ser4159 [PhosphoSite]
- Pkd2: Ser827 [PhosphoSite]; Ser829 [PhosphoSite]
- Pkd2l1: Ser683 [PhosphoSite, SIGNOR; PMID 29230552]
- Plcb3: Ser1105 [HPRD, PhosphoSite, SIGNOR, phosphoELM; PMID 10893237]
- Plcg1: Ser1248 [PhosphoSite, SIGNOR; PMID 1370476]
- Plcl1: Thr94 [PhosphoSite]; Ser96 [PhosphoSite]; Thr247 [KEA, PhosphoSite; PMID 16854455]
- Plec: Ser4649 [PhosphoSite]
- Plin1: Ser81 [HPRD, KEA, PhosphoSite, Reactome, SIGNOR; PMID 11751901]; Ser220 [SIGNOR; PMID 11751901]; Ser276 [SIGNOR; PMID 11751901]; Ser492 [PhosphoSite]; Ser517 [PhosphoSite]
- Plin5: Ser155 [PhosphoSite]
- Pln: Ser16 [HPRD, KEA, PhosphoSite, Reactome, SIGNOR, phosphoELM; PMID 3759968, 9468536, 10988285, 2544595]; Thr17 [KEA, PhosphoSite; PMID 10988285, 12692124, 2544595]
- Pold3: Ser454 [HPRD, PhosphoSite, SIGNOR, phosphoELM; PMID 22148433]
- Pou2f1: Ser388 [PhosphoSite]
- Pou3f2: Thr361 [PhosphoSite]; Ser362 [PhosphoSite]
- Ppargc1a: Ser194 [PhosphoSite]; Ser241 [PhosphoSite]; Thr256 [PhosphoSite]
- Ppm1b: Ser195 [PhosphoSite]
- Ppm1h: Ser123 [PhosphoSite]
- Ppp1r12a: Ser693 [KEA; PMID 15194681]; Ser851 [KEA; PMID 10579722]
- Ppp1r14a: Thr38 [HPRD, KEA, PhosphoSite, phosphoELM; PMID 12563012]; Ser130 [KEA; PMID 12604330]
- Ppp1r14c: Thr72 [HPRD, PhosphoSite, phosphoELM]
- Ppp1r14d: Thr59 [PhosphoSite, phosphoELM]
- Ppp1r1a: Ser6 [KEA; PMID 18190909]; Thr35 [HPRD, KEA, PhosphoSite, phosphoELM; PMID 11278334, 8611507]; Ser67 [KEA, PhosphoSite, phosphoELM; PMID 14966518]; Thr75 [KEA, PhosphoSite, phosphoELM; PMID 17046826]
- Ppp1r1b: Thr34 [HPRD, KEA, PhosphoSite, Reactome, SIGNOR, phosphoELM; PMID 10604473, 1494946, 11717349, 15726118]
- Ppp1r1c: Thr34 [PhosphoSite]
- Ppp1r3a: Ser48 [KEA, phosphoELM; PMID 10648825]; Ser67 [HPRD, KEA, PhosphoSite, phosphoELM; PMID 10648825, 2558013]
- Ppp1r8: Ser178 [HPRD, KEA, PhosphoSite, SIGNOR, phosphoELM; PMID 18669648, 20068231, 9407077]; Ser199 [HPRD, KEA, PhosphoNetworks, PhosphoSite, SIGNOR, phosphoELM; PMID 9407077]
- Ppp1r9b: Ser94 [HPRD, KEA, PhosphoSite, SIGNOR; PMID 12417592, 20068231, 16300646]; Ser100 [HPRD, KEA; PMID 12417592, 18669648, 20068231]
- Ppp2r5d: Ser53 [KEA, PhosphoSite; PMID 17110335]; Ser68 [KEA, PhosphoSite; PMID 9688562]; Ser566 [HPRD, KEA, PhosphoSite, SIGNOR, phosphoELM; PMID 9688562, 17301223]
- Prkaa1: Ser184 [PhosphoSite]; Ser486 [SIGNOR; PMID 17023420]; Ser496 [PhosphoSite, SIGNOR; PMID 27784766]; Ser508 [PhosphoSite]
- Prkaa2: Ser173 [SIGNOR; PMID 19942859]
- Prkab1: Ser24 [PhosphoSite]
- Prkaca: Thr198 [HPRD, KEA, PhosphoSite, phosphoELM; PMID 12372837, 8395513, 9707564]; Ser339 [KEA, PhosphoSite; PMID 8395513]
- Prkar2a: Ser96 [HPRD, PhosphoSite, phosphoELM]
- Prkar2b: Ser112 [HPRD, KEA, PhosphoSite, SIGNOR, phosphoELM; PMID 15187164]
- Prkd1: Ser203 [PhosphoSite]; Ser427 [PhosphoSite]
- Psmc5: Ser120 [PhosphoSite]
- Psmd11: Ser14 [PhosphoSite]
- Psmd2: Ser361 [PhosphoSite]
- Ptbp1: Ser16 [HPRD, KEA, PhosphoSite, SIGNOR, phosphoELM; PMID 12851456, 18669648]
- Ptk2b: Ser778 [PhosphoSite]
- Ptpn11: Thr73 [PhosphoSite, SIGNOR; PMID 25802336]; Ser189 [PhosphoSite, SIGNOR; PMID 25802336]
- Ptpn12: Ser39 [HPRD, KEA, PhosphoSite, phosphoELM; PMID 7520867, 94349924]; Ser434 [HPRD, KEA, PhosphoSite, phosphoELM; PMID 18669648, 18767875, 19651622, 20068231, 7520867, 94349924]
- Ptpn5: Ser221 [KEA, PhosphoSite; PMID 12483215]
- Ptpn7: Ser44 [HPRD, KEA, PhosphoSite, SIGNOR; PMID 10559944, 20166139, 14613483]
- Ptprr: Ser94 [KEA; PMID 10601328]; Ser231 [PhosphoSite]; Ser338 [SIGNOR; PMID 10601328]; Ser341 [HPRD, KEA, SIGNOR; PMID 10601328]
- Raf1: Ser43 [HPRD, KEA, PhosphoSite, SIGNOR, phosphoELM; PMID 11971957, 11997508, 18691976, 15664191, 12801936]; Ser233 [HPRD, KEA, PhosphoSite, SIGNOR, phosphoELM; PMID 11997508, 12801936]; Ser259 [HPRD, KEA, PhosphoSite, SIGNOR, phosphoELM; PMID 10576742, 11971957, 11997508, 18669648, 18691976, 18767875, 20068231, 20230923, 12801936, 15664191]; Ser621 [HPRD, KEA, PhosphoSite, SIGNOR, phosphoELM; PMID 11971957, 19007248, 19651622, 20068231, 20166139, 9091312, 9710607, 15664191]
- Rap1a: Ser180 [HPRD, KEA, PhosphoSite, SIGNOR, phosphoELM; PMID 9867809]
- Rap1b: Ser179 [HPRD, KEA, PhosphoSite, SIGNOR, phosphoELM; PMID 12089143, 1551424, 90343822, 19651783]; Ser180 [PhosphoSite]
- Rap1gap: Ser490 [HPRD, KEA, PhosphoSite, SIGNOR; PMID 1406653]; Ser499 [HPRD, KEA, PhosphoSite, SIGNOR, phosphoELM; PMID 1406653, 18669648]; Ser554 [HPRD, PhosphoSite, phosphoELM]; Ser563 [HPRD, KEA, PhosphoSite, SIGNOR, phosphoELM; PMID 1406653, 18669648]
- Rara: Ser219 [PhosphoSite, SIGNOR; PMID 20215566]; Ser369 [KEA, NCI-PID, PhosphoSite, SIGNOR; PMID 7476969, 16769902, 20215566]
- Rasd1: Ser253 [PhosphoSite]
- Rasd2: Ser239 [PhosphoSite]
- Rasgrf1: Ser745 [PhosphoSite]; Ser822 [PhosphoSite]; Ser916 [HPRD, KEA, PhosphoSite, SIGNOR, phosphoELM; PMID 12538592, 15853814, 10601308]
- Rasgrp2: Ser116 [PhosphoSite]; Ser117 [PhosphoSite]; Ser554 [PhosphoSite]; Ser586 [PhosphoSite]
- Rassf1: Ser203 [PhosphoSite]
- Rb1: Ser773 [HPRD, PhosphoSite]
- Rcan1: Ser146 [PhosphoSite]
- Rela: Ser42 [PhosphoSite]; Ser45 [PhosphoSite]; Ser276 [HPRD, KEA, PhosphoSite, REACH, Reactome, SIGNOR, phosphoELM; PMID 9150141, 9660950, 11931769, 12628924, 15833743, 16135789, 28934360]
- Ret: Ser697 [KEA, NCI-PID, PhosphoSite, SIGNOR, phosphoELM; PMID 11886862, 15966897, 17050626, 20682772]
- Rgs13: Thr41 [PhosphoSite, SIGNOR; PMID 20974683]
- Rgs14: Ser261 [HPRD, KEA, PhosphoNetworks, PhosphoSite, SIGNOR, phosphoELM; PMID 12534294]; Thr497 [HPRD, KEA, PhosphoSite, SIGNOR, phosphoELM; PMID 12534294]
- Rgs18: Ser216 [PhosphoSite, SIGNOR; PMID 24244663]
- Rhoa: Ser188 [HPRD, KEA, PhosphoSite, SIGNOR, phosphoELM; PMID 12654918]
- Rims1: Ser413 [PhosphoSite]
- Rora: Ser99 [PhosphoSite]
- Rps19: Ser59 [PhosphoSite]
- Rrad: Ser26 [PhosphoSite]; Ser39 [PhosphoSite]; Ser273 [HPRD, KEA, PhosphoSite, SIGNOR; PMID 7876254, 9677319]; Ser301 [PhosphoSite]
- Rxra: Ser28 [PhosphoSite, SIGNOR; PMID 11162439]
- Ryr1: Ser2844 [HPRD, KEA, PhosphoSite, SIGNOR; PMID 14532276, 8380342]
- Ryr2: Ser2030 [PhosphoSite, phosphoELM]; Ser2807 [HPRD, KEA, PhosphoSite, SIGNOR, phosphoELM; PMID 10830164, 14715536, 14532276]; Ser2810 [HPRD, KEA, PhosphoSite, SIGNOR, phosphoELM; PMID 10830164, 14715536, 14532276]
- Scn5a: Ser516 [PhosphoSite]; Ser524 [PhosphoSite]; Ser525 [PhosphoSite]; Ser528 [PhosphoSite]
- Sdc1: Ser286 [NCI-PID, PhosphoSite; PMID 16807246]
- Sec14l2: Ser289 [PhosphoSite, SIGNOR; PMID 15680919]
- Septin7: Thr197 [PhosphoSite]
- Sgk1: Thr369 [PhosphoSite, SIGNOR; PMID 11096081]
- Shisa7: Ser306 [PhosphoSite]; Ser317 [PhosphoSite]; Ser340 [PhosphoSite]; Thr366 [PhosphoSite]; Ser405 [PhosphoSite]; Ser417 [PhosphoSite]; Ser430 [PhosphoSite]
- Sik1: Thr475 [PhosphoSite]; Ser577 [PhosphoSite]
- Sik2: Ser343 [PhosphoSite]; Ser358 [PhosphoSite]; Ser587 [PhosphoSite]
- Sik3: Thr469 [PhosphoSite]; Ser551 [PhosphoSite]; Ser609 [PhosphoSite]; Ser674 [PhosphoSite]
- Sirt1: Ser434 [PhosphoSite]
- Slc23a2: Ser403 [PhosphoSite]; Ser640 [PhosphoSite]
- Slc29a1: Ser266 [PhosphoSite]; Ser273 [PhosphoSite]; Thr276 [PhosphoSite]; Ser281 [PhosphoSite]; Ser288 [PhosphoSite]
- Slc2a2: Ser502 [SIGNOR; PMID 8626492]; Ser504 [HPRD, KEA, SIGNOR, phosphoELM; PMID 8626492]
- Slc43a2: Ser274 [PhosphoSite]
- Slc4a4: Ser982 [KEA; PMID 11744745]; Ser1026 [HPRD, PhosphoSite, phosphoELM]; Ser1026 [HPRD, PhosphoSite, phosphoELM]
- Slc8b1: Ser258 [PhosphoSite, SIGNOR; PMID 36476859]
- Slk: Ser189 [PhosphoSite]
- Smn1: Ser5 [PhosphoSite]; Ser10 [PhosphoSite]; Ser187 [PhosphoSite]
- Smtnl1: Ser301 [PhosphoSite]
- Snai1: Ser11 [PhosphoSite]
- Snap25: Ser28 [PhosphoSite]; Thr29 [PhosphoSite]; Thr138 [HPRD, KEA, PhosphoSite, SIGNOR; PMID 12459461]; Ser187 [PhosphoSite]
- Snapin: Ser50 [HPRD, KEA, PhosphoSite, SIGNOR; PMID 11283605]
- Sorbs2: Ser339 [PhosphoSite]
- Sox11: Ser133 [PhosphoSite]
- Sox9: Ser64 [PhosphoSite, SIGNOR, phosphoELM; PMID 15889150]; Ser181 [KEA, PhosphoSite, SIGNOR, phosphoELM; PMID 15889150]; Ser211 [PhosphoSite]
- Sptbn1: Thr346 [PhosphoSite]; Thr2158 [HPRD, KEA, PhosphoSite, SIGNOR, phosphoELM; PMID 17088250, 18669648, 20068231, 20166139]
- Src: Ser17 [HPRD, KEA, PhosphoSite, SIGNOR, phosphoELM; PMID 15546918, 18088087, 19651622, 19664994, 20166139, 11804588, 17081983]; Tyr418 [HPRD, PhosphoSite, phosphoELM]; Tyr424 [HPRD, PhosphoSite, phosphoELM]
- Srebf1: Ser266 [PhosphoSite, SIGNOR; PMID 16381800]; Ser314 [PhosphoSite]; Ser332 [SIGNOR; PMID 16381800]; Ser340 [PhosphoSite, SIGNOR; PMID 16381800]; Ser369 [PhosphoSite]
- Srf: Thr155 [SIGNOR; PMID 12809504]
- Srgap3: Ser858 [PhosphoSite]
- Sri: Ser178 [PhosphoSite]
- Srsf1: Ser119 [PhosphoSite, SIGNOR; PMID 22393468]
- Srsf2: Ser121 [PhosphoSite]; Ser128 [PhosphoSite]; Ser130 [PhosphoSite]; Ser171 [PhosphoSite]
- Ssb: Ser199 [PhosphoSite]
- Star: Ser194 [PhosphoSite]
- Stim1: Thr389 [PhosphoSite]
- Stk11: Ser431 [HPRD, KEA, NCI-PID, PhosphoSite, SIGNOR, phosphoELM; PMID 11297520, 11853558, 10642527, 17482548, 17482549]
- Stk26: Thr178 [PhosphoSite]
- Stk38: Ser10 [PhosphoSite, SIGNOR; PMID 22142472]; Ser11 [PhosphoSite, SIGNOR; PMID 22142472]
- Stmn1: Ser16 [HPRD, KEA, PhosphoSite, SIGNOR, phosphoELM; PMID 16964243, 17287340, 17693683, 17924679, 18212344, 18452278, 18669648, 18767875, 19413330, 19415658, 19651622, 19664994, 19664995, 20068231, 8002936, 8376365, 10913145, 17081983, 7925472, 8245003, 94064639, 8125092]; Ser63 [HPRD, KEA, PhosphoSite, SIGNOR, phosphoELM; PMID 17287340, 17924679, 18212344, 18669648, 18767875, 19651622, 20068231, 8002936, 8376365, 10913145, 11415983, 17081983, 8125092]
- Stmn2: Ser50 [HPRD, KEA, PhosphoSite, SIGNOR; PMID 9126608, 9525956]; Ser97 [HPRD, KEA, PhosphoSite, SIGNOR; PMID 9126608, 9525956]
- Stom: Ser12 [HPRD, PhosphoSite, phosphoELM]
- Sufu: Ser342 [SIGNOR; PMID 21317289, 23337587]; Ser346 [PhosphoSite, SIGNOR; PMID 21317289, 23337587]
- Sun2: Ser12 [HPRD, PhosphoSite, phosphoELM]; Ser55 [HPRD, PhosphoSite, phosphoELM]
- Syn1: Ser9 [HPRD, KEA, PhosphoSite, SIGNOR; PMID 10571231, 12237306]
- Syn2: Ser10 [HPRD, KEA, SIGNOR; PMID 10571231]
- Syne1: Ser732 [PhosphoSite]; Ser1366 [PhosphoSite]; Ser1389 [PhosphoSite]
- Syt12: Ser97 [PhosphoSite]
- Tagln2: Ser163 [PhosphoSite]
- Tal1: Ser122 [SIGNOR; PMID 22310283]; Ser172 [HPRD, PhosphoSite, SIGNOR, phosphoELM; PMID 22310283]
- Tbxa2r: Ser328 [PhosphoSite, SIGNOR; PMID 12147288]
- Tead1: Ser102 [KEA, PhosphoSite; PMID 10931933]
- Tent2: Ser116 [PhosphoSite, SIGNOR; PMID 31057087]
- Tfam: Ser54 [SIGNOR; PMID 23201127]; Ser55 [HPRD, PhosphoSite, SIGNOR; PMID 23201127]
- Tfap2a: Ser239 [HPRD, PhosphoSite, SIGNOR, phosphoELM; PMID 10037142]
- Tgm2: Ser215 [PhosphoSite]; Ser216 [HPRD, PhosphoSite]
- Th: Ser40 [HPRD, KEA, PhosphoSite, SIGNOR, phosphoELM; PMID 11359875, 12421349, 7901013]
- Thop1: Thr643 [SIGNOR; PMID 10969067]
- Tiam2: Thr749 [PhosphoSite]; Ser782 [PhosphoSite]; Ser1562 [PhosphoSite]
- Tnfrsf1a: Thr411 [PhosphoSite]; Thr417 [PhosphoSite]
- Tnni3: Ser23 [KEA, PhosphoSite, Reactome, SIGNOR; PMID 11121119, 11904166, 14596793, 15134451, 15507454, 15623438, 15840586, 7592712, 8543035, 9346285, 15769444]; Ser24 [KEA, PhosphoSite, Reactome, SIGNOR; PMID 11121119, 11904166, 14596793, 15134451, 15507454, 15623438, 15840586, 7592712, 8543035, 9346285, 15769444]; Tyr27 [KEA; PMID 15049709]; Ser167 [KEA, PhosphoSite; PMID 11121119]
- Tp53: Ser375 [HPRD, PhosphoSite, phosphoELM]
- Tph1: Ser61 [SIGNOR; PMID 9109552]; Ser262 [PhosphoSite]
- Tph2: Ser19 [PhosphoSite, SIGNOR; PMID 18339632]; Ser102 [PhosphoSite]
- Tppp: Ser31 [HPRD, PhosphoSite, SIGNOR, phosphoELM; PMID 17693641]; Thr93 [PhosphoSite]; Ser158 [PhosphoSite]
- Tpr: Ser2176 [PhosphoSite]
- Trim71: Ser3 [PhosphoSite]
- Trip10: Thr225 [PhosphoSite]
- Trpa1: Ser87 [PhosphoSite]; Ser318 [PhosphoSite]; Ser429 [PhosphoSite]
- Trpc5: Ser795 [PhosphoSite, SIGNOR; PMID 21734191]; Ser797 [PhosphoSite]
- Trpc6: Ser28 [PhosphoSite]; Thr69 [PhosphoSite]
- Trpm8: Ser9 [PhosphoSite, SIGNOR; PMID 20110357]; Thr17 [PhosphoSite, SIGNOR; PMID 20110357]
- Trpv4: Ser824 [PhosphoSite, phosphoELM]
- Trpv5: Thr702 [PhosphoSite]
- Ttn: Ser3991 [PhosphoSite]; Ser3993 [PhosphoSite]; Ser4010 [PhosphoSite]; Thr4046 [PhosphoSite]; Ser4065 [PhosphoSite]
- Ube3a: Thr503 [SIGNOR; PMID 26255772]
- Ufd1: Ser229 [PhosphoSite]
- Uhrf1: Ser298 [PhosphoSite]
- Ulk2: Ser1028 [PhosphoSite]
- Uri1: Ser373 [PhosphoSite]
- Usp20: Ser334 [PhosphoSite, SIGNOR; PMID 25666616]
- Vasp: Ser153 [HPRD, KEA, PhosphoSite, SIGNOR, phosphoELM; PMID 12576312, 20058876, 10851246, 10922374, 14679200, 7925440, 8182057, 94237860, 9685341, 16197368]; Ser235 [HPRD, KEA, PhosphoSite, SIGNOR, phosphoELM; PMID 12576312, 17287340, 20166139, 10851246, 10922374, 14679200, 8182057, 94237860]; Thr274 [HPRD, KEA, PhosphoSite, SIGNOR, phosphoELM; PMID 8182057, 94237860]
- Vax2: Ser170 [PhosphoSite]
- Vdr: Ser182 [PhosphoSite]; Ser232 [PhosphoSite, phosphoELM]
- Vim: Ser7 [HPRD, KEA, PhosphoSite, SIGNOR, phosphoELM; PMID 18212344, 18669648, 19664995, 20068231, 2500966, 19144319]; Ser25 [HPRD, KEA, PhosphoSite, SIGNOR, phosphoELM; PMID 17287340, 18669648, 19691289, 20068231, 2500966]; Ser39 [HPRD, KEA, PhosphoSite, SIGNOR, phosphoELM; PMID 11895474, 17287340, 18669648, 18767875, 19007248, 19691289, 20058876, 20068231, 2500966, 12761892]; Ser47 [HPRD, KEA, PhosphoSite, SIGNOR, phosphoELM; PMID 17287340, 18669648, 20068231, 2500966]; Ser51 [PhosphoSite, SIGNOR; PMID 2500966]; Ser66 [PhosphoSite, SIGNOR; PMID 2500966]; Ser72 [HPRD, PhosphoSite, phosphoELM]; Ser73 [HPRD, PhosphoSite, phosphoELM]
- Vtn: Ser397 [HPRD, KEA, PhosphoSite, SIGNOR, phosphoELM; PMID 1706595, 90353578]; Ser398 [SIGNOR; PMID 1706595]
- Wee2: Ser15 [PhosphoSite]
- Wt1: Ser365 [SIGNOR; PMID 9366517]; Ser393 [SIGNOR; PMID 9366517]
- Ywhah: Ser58 [KEA; PMID 12893264]; Ser59 [PhosphoNetworks, PhosphoSite]
- Ywhaz: Ser58 [HPRD, KEA, PhosphoSite, SIGNOR, phosphoELM; PMID 12861023, 16376338]
- Zfp36l1: Ser54 [PhosphoSite]; Ser334 [PhosphoSite]